# DNA replication - Streptomyces rapamycinicus
KEGG pathway src03030
Organism: Streptomyces rapamycinicus (Prokaryotes > Bacteria > Actinomycetota > Streptomyces)
Derived from the reference map by orthology, which does not show that the pathway is active here.
Class: Genetic Information Processing > Replication and repair

Genes
- M271_16280: DNA ligase [K01972; EC 6.5.1.2]
- M271_24125: hypothetical protein [K02314; EC 5.6.2.3]
- M271_25290: DNA helicase [K02314; EC 5.6.2.3]
- M271_33070: hypothetical protein [K02316; EC 2.7.7.101]
- M271_36415: DNA polymerase I [K02335; EC 2.7.7.7]
- M271_36040: DNA polymerase III subunit alpha [K02337; EC 2.7.7.7]
- M271_25135: DNA polymerase III subunit beta [K02338; EC 2.7.7.7]
- M271_32390: hypothetical protein [K02340; EC 2.7.7.7]
- M271_26595: DNA polymerase III subunit delta [K02341; EC 2.7.7.7]
- M271_10455: DNA polymerase III subunit epsilon [K02342; EC 2.7.7.7]
- M271_14030: hypothetical protein [K02342; EC 2.7.7.7]
- M271_14065: DNA polymerase III subunit epsilon [K02342; EC 2.7.7.7]
- M271_14070: hypothetical protein [K02342; EC 2.7.7.7]
- M271_37110: DNA polymerase III subunit epsilon [K02342; EC 2.7.7.7]
- M271_47750: ribonuclease HI [K03469; EC 3.1.26.4]
- M271_14920: ribonuclease HII [K03470; EC 3.1.26.4]
- M271_34195: bifunctional RNase H\/acid phosphatase [K22316; EC 3.1.26.4, 3.1.3.73]
